DNA replication in Acetivibrio mesophilus

Class: Genetic information processing. Proteins placed by automatic annotation (unreviewed entries).

Member: ribonucleoside-diphosphate reductase (EC 1.17.4.1). Genes: EFD62_08940 (A0A4Q0I466)
  a 2'-deoxyribonucleoside 5'-diphosphate + [thioredoxin]-disulfide + H2O = a ribonucleoside 5'-diphosphate + [thioredoxin]-dithiol [RHEA:23252]
